L-threonine degradation via oxydo-reductase pathway in Rhizobium johnstonii 3841

Class: Amino-acid degradation. Proteins placed by automatic annotation (unreviewed entries).

Sub-pathway: glycine from L-threonine
Step 2 of 2: glycine C-acetyltransferase (EC 2.3.1.29). Genes: kbl (RL3405, Q1MDT4)
  glycine + acetyl-CoA = (2S)-2-amino-3-oxobutanoate + CoA [RHEA:20736]
